# Nucleocytoplasmic transport - Colletotrichum higginsianum
KEGG pathway chig03013
Organism: Colletotrichum higginsianum (Eukaryotes > Fungi > Ascomycetes > Sordariomycetes)
Projected from a reference pathway through KEGG orthologs, so not all of it need apply to this organism.
Only part of this genome's gene assignments is listed here.
Class: Genetic Information Processing > Translation

The exchange of molecules between the nucleus and cytoplasm is mediated through nuclear pore complexes (NPCs) embedded in the nuclear envelope. The NPC is composed of highly conserved, distinct structural modules: the inner pore ring, the cytoplasmic and nuclear rings as well as the cytoplasmic filaments and the nuclear basket. Nuclear transport receptors (e.g. importins and exportins) mediate translocation of cargos through the NPC. Cargo proteins harbouring a nuclear export signal (NES) bind to exportins and Ran-GTP to form an export complex in the nucleoplasm. Nuclear export of bulk mRNA is provided by the non-karyopherin transport proteins TAP-p15 in a Ran-GTP-independent manner. Several EJC factors are known to function in mRNA export.

## Genes
CH63R_07477: translation elongation factor EF-1 alpha [K03231]
CH63R_01116: GTP-binding nuclear protein GSP1\/Ran [K07936]
CH63R_08349: TPR\/MLP1\/MLP2-like protein [K09291]
CH63R_07376: ATP-dependent RNA helicase SUB2 [K12812; EC 5.6.2.7]
CH63R_05931: RNA recognition domain-containing protein [K12876]
CH63R_00110: Mago nashi [K12877]
CH63R_02539: guanylate kinase [K12878]
CH63R_07898: THO complex subunit 2 [K12879]
CH63R_11850: WD domain-containing protein [K12880]
CH63R_00696: RNA binding protein [K12881]
CH63R_10187: RNA recognition domain-containing protein containing protein [K12881]
CH63R_04225: Cap binding protein [K12882]
CH63R_02273: RNA recognition domain-containing protein [K12883]
CH63R_03697: DEAD/DEAH box helicase [K13025; EC 5.6.2.7]
CH63R_01067: Fms interacting [K13174]
CH63R_14171: Protein transporter sec-13 [K14004]
CH63R_00950: TAP domain-containing protein [K14284]
CH63R_04032: Nuclear transport factor 2 domain-containing protein [K14285]
CH63R_01162: Nuclear import and export protein [K14289]
CH63R_12790: Exportin [K14290]
CH63R_00961: RNA binding protein pym [K14294]
CH63R_06389: Nucleoporin autopeptidase [K14297]
CH63R_08521: WD repeat domain-containing protein [K14298]
CH63R_09331: Nuclear pore complex subunit nup133 [K14300]
CH63R_01125: Nuclear pore complex protein nup107 [K14301]
CH63R_00791: Nuclear pore glycoprotein p62 [K14306]
CH63R_05200: Nucleoporin NUP49\/NSP49 [K14307]
CH63R_07065: Nucleoporin nup44 [K14308]
CH63R_12716: Nuclear pore protein [K14309]
CH63R_02406: Nuclear pore complex subunit [K14310]
CH63R_02366: Nucleoporin [K14311]
CH63R_13893: Non-repetitive\/WGA-negative nucleoporin [K14312]
CH63R_10051: nucleoporin protein Ndc1-Nup [K14315]
CH63R_00597: Ran GTPase activating protein 1 [K14319]
CH63R_02982: Sin3 associated polypeptide p18 [K14324]
CH63R_06981: RNA-binding protein with serine-rich domain 1 [K14325]
CH63R_09111: RNA helicase [K14326; EC 5.6.2.5, 5.6.2.3]
CH63R_04540: MIF4G domain-containing protein [K14327]
CH63R_10306: Nonsense-mediated mRNA decay protein [K14328]
CH63R_04457: Importin subunit alpha [K15042]
CH63R_08931: ATP-dependent RNA helicase DBP5 [K18655; EC 5.6.2.7]
CH63R_04166: GLE1-like protein [K18723]
CH63R_04297: Nuclear pore complex component [K18724]
CH63R_01177: Nucleoporin pom152 [K18725]
CH63R_13029: Importin beta-2 [K18752]
